adenine and adenosine salvage VI

Organism: Citrus sinensis
Source: SweetorangeCyc enzyme list, placed on PMN pathways by enzyme name (computationally predicted pathway/genome database)

Reactions in order:
1. adenosine + ATP => H+ + AMP + ADP (EC 2.7.1.20; ADENOSINE-KINASE-RXN)
   enzyme: adenosine kinase, encoded by ORANGE1.1G011689M.G, ORANGE1.1G019448M.G, ORANGE1.1G019402M.G

Genes (3): ORANGE1.1G011689M.G, ORANGE1.1G019448M.G, ORANGE1.1G019402M.G

Identifier: PWY-6619
Pathway class: Adenine and Adenosine Salvage
Evidence in the reference record: computational

Summary (from the reference record of this pathway):
Adenosine nucleotides can be synthesized de novo. In that route AMP (AMP) is synthesized via inosine-5'-phosphate (IMP) and adenylo-succinate, which is converted to AMP by the action of adenylosuccinate lyase (see adenosine nucleotides de novo biosynthesis). Note that the free base adenine or the ribonucleoside adenosine are not produced via the de novo pathway. Many organisms can also recycle adenosine nucleotides by a combination of degradation and salvage pathways. The degradation pathways are responsible for the conversion of the nucleotides to the nucleoside (adenosine) and free base form (adenine), and further degradation to compounds that can be catabolized to basic building blocks (for example, see adenosine nucleotides degradation II). However, both adenosine and adenine can be salvaged by certain enzymes, and be converted back to nucleotide form. The enzyme adenosine kinase (EC 2.7.1.20) can phosphorylate adenosine directly to the mono-nucleotide AMP. The enzyme has been described in bacteria, yeast, plants and animals [PMID 5092557, 8577746, 11115893, 16511094, 17869216, 19329636]. Other routes from adenosine to AMP involve two steps, and are described in adenine and adenosine salvage I and adenine and adenosine salvage II. Either of these routes enables the organism to salvage the degradation products of adenosine nucleotides, and recycle them back to nucleotide form.
